Hydrogen sulfide biosynthesis in Vibrio aquimaris

Class: Sulfur metabolism. Proteins placed by automatic annotation (unreviewed entries).

Sub-pathway: sulfite from sulfate
Step 1 of 3: sulfate adenylyltransferase (EC 2.7.7.4). Genes: cysN (FIV01_13175, A0A5P9CMC1), cysD (FIV01_13180, A0A5P9CNM7)
  sulfate + ATP + H(+) = adenosine 5'-phosphosulfate + diphosphate [RHEA:18133]
Step 2 of 3: adenylyl-sulfate kinase (EC 2.7.1.25). Genes: cysC (FIV01_13165, A0A5P9CM92)
  adenosine 5'-phosphosulfate + ATP = 3'-phosphoadenylyl sulfate + ADP + H(+) [RHEA:24152]
Step 3 of 3: phosphoadenylyl-sulfate reductase (thioredoxin) (EC 1.8.4.8). Genes: cysH (FIV01_13100, A0A5P9CN11)
  [thioredoxin]-disulfide + sulfite + adenosine 3',5'-bisphosphate + 2 H(+) = [thioredoxin]-dithiol + 3'-phosphoadenylyl sulfate [RHEA:11724]

Sub-pathway: hydrogen sulfide from sulfite (NADPH route)
Step 1 of 1: assimilatory sulfite reductase (NADPH) (EC 1.8.1.2). Genes: cysJ1 (FIV01_13110, A0A5P9CN05), cysI (FIV01_13105, A0A5P9CNX8)
  hydrogen sulfide + 3 NADP(+) + 3 H2O = sulfite + 3 NADPH + 4 H(+) [RHEA:13801]
